Glutathione metabolism - Plantactinospora sp. BB1
KEGG pathway plat00480
Organism: Plantactinospora sp. BB1 (Prokaryotes > Bacteria > Actinomycetota > Plantactinospora)
Genes are placed on KEGG's reference pathway by orthology. The organism may not use every step.
Class: Metabolism > Metabolism of other amino acids

Reactions
L-Glutamate => gamma-L-Glutamyl-L-cysteine. ATP + L-Glutamate + L-Cysteine <=> ADP + Orthophosphate + gamma-L-Glutamyl-L-cysteine (R00894, EC 6.3.2.2). Catalysed by glutamate---cysteine ligase: egtA (C6W10_01065); glutamate---cysteine ligase / carboxylate-amine ligase: C6W10_02635, C6W10_11080, C6W10_20245.
5-Oxoproline => L-Glutamate. ATP + 5-Oxoproline + 2 H2O <=> ADP + Orthophosphate + L-Glutamate (R00251, EC 3.5.2.9). Catalysed by 5-oxoprolinase (ATP-hydrolysing) subunit A: C6W10_03465.
Glutathione => Glutathione disulfide. Hydrogen peroxide + 2 Glutathione <=> Glutathione disulfide + 2 H2O (R00274, EC 1.11.1.9). Catalysed by glutathione peroxidase: C6W10_26620.
Glutathione => Cys-Gly + L-Glutamate. Glutathione + H2O <=> Cys-Gly + L-Glutamate (R00494, EC 3.4.19.13). Catalysed by gamma-glutamyltranspeptidase / glutathione hydrolase: ggt (C6W10_00630), C6W10_07165.
Cys-Gly => Glycine + L-Cysteine. Cys-Gly + H2O <=> L-Cysteine + Glycine (R00899, EC 3.4.11.1, 3.4.11.2). Catalysed by leucyl aminopeptidase: C6W10_09035, C6W10_26975; aminopeptidase N: pepN (C6W10_35185), pepN (C6W10_35470).
Glutathione + L-Amino acid => (5-L-Glutamyl)-L-amino acid + Cys-Gly. Glutathione + L-Amino acid <=> Cys-Gly + (5-L-Glutamyl)-L-amino acid (R01262, EC 2.3.2.2). Catalysed by gamma-glutamyltranspeptidase / glutathione hydrolase: ggt, C6W10_07165.
R-S-Glutathione => R-S-Cysteinylglycine + L-Glutamate. R-S-Glutathione + H2O <=> R-S-Cysteinylglycine + L-Glutamate (R03916, EC 2.3.2.2). Catalysed by gamma-glutamyltranspeptidase / glutathione hydrolase: ggt, C6W10_07165.
R-S-Cysteinylglycine => S-Substituted L-cysteine + Glycine. R-S-Cysteinylglycine + H2O <=> S-Substituted L-cysteine + Glycine (R04951, EC 3.4.11.1, 3.4.11.2). Catalysed by leucyl aminopeptidase: C6W10_09035, C6W10_26975; aminopeptidase N: pepN.
NADP+ => NADPH. Isocitrate + NADP+ <=> 2-Oxoglutarate + CO2 + NADPH + H+ (R00267, EC 1.1.1.42). Catalysed by isocitrate dehydrogenase: C6W10_23900.
NADP+ => NADPH. 6-Phospho-D-gluconate + NADP+ <=> D-Ribulose 5-phosphate + CO2 + NADPH + H+ (R01528, EC 1.1.1.44). Catalysed by 6-phosphogluconate dehydrogenase: C6W10_00145, gnd (C6W10_30000).
NADP+ => NADPH. beta-D-Glucose 6-phosphate + NADP+ <=> D-Glucono-1,5-lactone 6-phosphate + NADPH + H+ (R02736, EC 1.1.1.363, 1.1.1.49). Catalysed by glucose-6-phosphate 1-dehydrogenase: C6W10_33620.
Putrescine => Spermidine. S-Adenosylmethioninamine + Putrescine <=> 5'-Methylthioadenosine + Spermidine (R01920, EC 2.5.1.16). Catalysed by spermidine synthase: C6W10_19250.
Cadaverine => Aminopropylcadaverine. S-Adenosylmethioninamine + Cadaverine <=> 5'-Methylthioadenosine + Aminopropylcadaverine (R08359, EC 2.5.1.16). Catalysed by spermidine synthase: C6W10_19250.
